# Nicotinate and nicotinamide metabolism - Oceanobacillus jeddahense
KEGG pathway ojd00760
Organism: Oceanobacillus jeddahense (Prokaryotes > Bacteria > Bacilli > Oceanobacillus)
Genes are placed on KEGG's reference pathway by orthology. The organism may not use every step.
Only part of this genome's gene assignments is listed here.
Class: Metabolism > Metabolism of cofactors and vitamins

Reactions:
* Nicotinate D-ribonucleotide <=> Deamino-NAD+. ATP + Nicotinate D-ribonucleotide <=> Diphosphate + Deamino-NAD+ (R03005, EC 2.7.7.18). Catalysed by nicotinate-nucleotide adenylyltransferase: NP439_15485.
* Deamino-NAD+ => NAD+. ATP + Deamino-NAD+ + Ammonia <=> AMP + Diphosphate + NAD+ (R00189, EC 6.3.1.5). Catalysed by NAD+ synthase: nadE (NP439_04185).
* Succinate semialdehyde => Succinate. Succinate semialdehyde + NAD+ + H2O <=> Succinate + NADH + H+ (R00713, EC 1.2.1.16). Catalysed by succinate-semialdehyde dehydrogenase / glutarate-semialdehyde dehydrogenase: NP439_17110, NP439_17555.
* Succinate semialdehyde => Succinate. Succinate semialdehyde + NADP+ + H2O <=> Succinate + NADPH + H+ (R00714, EC 1.2.1.16, 1.2.1.79). Catalysed by succinate-semialdehyde dehydrogenase / glutarate-semialdehyde dehydrogenase: NP439_17110, NP439_17555.
* Nicotinate D-ribonucleotide <=> Nicotinate. Nicotinate D-ribonucleotide + Diphosphate + ADP + Orthophosphate <=> Nicotinate + 5-Phospho-alpha-D-ribose 1-diphosphate + ATP + H2O + H+ (R01724, EC 6.3.4.21). Catalysed by nicotinate phosphoribosyltransferase: NP439_04180.
* Nicotinate D-ribonucleoside <=> Nicotinate. Nicotinate D-ribonucleoside + Orthophosphate <=> Nicotinate + alpha-D-Ribose 1-phosphate + H+ (R02295, EC 2.4.2.1). Catalysed by purine-nucleoside phosphorylase: NP439_19740; purine-nucleoside phosphorylase: deoD (NP439_17990).
* Nicotinamide D-ribonucleotide <=> NAD+. ATP + Nicotinamide D-ribonucleotide <=> Diphosphate + NAD+ (R00137, EC 2.7.7.18). Catalysed by nicotinate-nucleotide adenylyltransferase: NP439_15485.
* NAD+ => NADP+. ATP + NAD+ <=> ADP + NADP+ (R00104, EC 2.7.1.23). Catalysed by NAD+ kinase: NP439_17025, NP439_17275.
* NAD+ => Nicotinamide. NAD+ + Histone N6-acetyl-L-lysine + H2O <=> Nicotinamide + Histone-L-lysine + O-Acetyl-ADP-ribose + H+ (R10633, EC 2.3.1.286). Catalysed by NAD-dependent protein deacetylase/lipoamidase: NP439_22575.
* NAD+ => Nicotinamide. NAD+ + Protein N6-acetyl-L-lysine + H2O <=> Nicotinamide + Protein lysine + O-Acetyl-ADP-ribose + H+ (R10634, EC 2.3.1.286). Catalysed by NAD-dependent protein deacetylase/lipoamidase: NP439_22575.
* Nicotinamide-beta-riboside <=> Nicotinamide. Nicotinamide-beta-riboside + Orthophosphate <=> Nicotinamide + alpha-D-Ribose 1-phosphate (R02294, EC 2.4.2.1). Catalysed by purine-nucleoside phosphorylase: NP439_19740; purine-nucleoside phosphorylase: deoD.
